Butanoate metabolism - Halomonas profundus
KEGG pathway hpro00650
Organism: Halomonas profundus (Prokaryotes > Bacteria > other Gammaproteobacteria > Halomonas)
Projected from a reference pathway through KEGG orthologs, so not all of it need apply to this organism.
Class: Metabolism > Carbohydrate metabolism

[GABA (gamma-Aminobutyrate) shunt (module M00027, partly present)]
1. L-Glutamate => 4-Aminobutanoate. Reaction R00261. No gene is listed for this step.
2. 4-Aminobutanoate <=> Succinate semialdehyde. 4-Aminobutanoate + 2-Oxoglutarate <=> Succinate semialdehyde + L-Glutamate (R01648, EC 2.6.1.19). Catalysed by 4-aminobutyrate aminotransferase / (S)-3-amino-2-methylpropionate transaminase / 5-aminovalerate transaminase: gabT (LMS44_20035), gabT (LMS44_03395).
3. Succinate semialdehyde => Succinate. Succinate semialdehyde + NAD+ + H2O <=> Succinate + NADH + H+ (R00713, EC 1.2.1.16). Catalysed by succinate-semialdehyde dehydrogenase / glutarate-semialdehyde dehydrogenase: LMS44_10090, LMS44_16345, LMS44_20040, LMS44_21750. Alternatively: Succinate semialdehyde + NADP+ + H2O <=> Succinate + NADPH + H+ (R00714, EC 1.2.1.16, 1.2.1.79). Catalysed by succinate-semialdehyde dehydrogenase / glutarate-semialdehyde dehydrogenase: LMS44_10090, LMS44_16345, LMS44_20040, LMS44_21750.

[Ketone body biosynthesis, acetyl-CoA => acetoacetate/3-hydroxybutyrate/acetone (module M00088, partly present)]
1. Acetyl-CoA <=> Acetoacetyl-CoA. 2 Acetyl-CoA <=> CoA + Acetoacetyl-CoA (R00238, EC 2.3.1.9). Catalysed by acetyl-CoA C-acetyltransferase: LMS44_01860, LMS44_10410, bktB (LMS44_14085), LMS44_14185, LMS44_23195.
2. Acetoacetyl-CoA + Acetyl-CoA => (S)-3-Hydroxy-3-methylglutaryl-CoA. Reaction R01978. No gene is listed for this step.
3. (S)-3-Hydroxy-3-methylglutaryl-CoA => Acetoacetate + Acetyl-CoA. (S)-3-Hydroxy-3-methylglutaryl-CoA <=> Acetyl-CoA + Acetoacetate (R01360, EC 4.1.3.4). Catalysed by hydroxymethylglutaryl-CoA lyase: LMS44_09315, LMS44_19320.
4. Acetoacetate <=> (R)-3-Hydroxybutanoate. (R)-3-Hydroxybutanoate + NAD+ <=> Acetoacetate + NADH + H+ (R01361, EC 1.1.1.30). Catalysed by 3-hydroxybutyrate dehydrogenase: LMS44_10415, LMS44_11065.
5. From the product of step 3: Acetoacetate => Acetone. Reaction R01366. No gene is listed for this step.

[Further reactions]
* Acetoacetate <=> Acetoacetyl-CoA. Succinyl-CoA + Acetoacetate <=> Succinate + Acetoacetyl-CoA (R00410, EC 2.8.3.5). Catalysed by 3-oxoacid CoA-transferase subunit A: LMS44_11040; 3-oxoacid CoA-transferase subunit B: LMS44_11045.
* Succinate <=> Fumarate. Quinone + Succinate <=> Hydroquinone + Fumarate (R02164, EC 1.3.5.1). Catalysed by succinate dehydrogenase flavoprotein subunit: sdhA (LMS44_06370); succinate dehydrogenase iron-sulfur subunit: LMS44_06375; succinate dehydrogenase cytochrome b subunit: sdhC (LMS44_06360); succinate dehydrogenase membrane anchor subunit: sdhD (LMS44_06365); succinate dehydrogenase flavoprotein subunit: frdA (LMS44_19975); succinate dehydrogenase iron-sulfur subunit: LMS44_19970; succinate dehydrogenase subunit C: LMS44_19965; succinate dehydrogenase subunit D: LMS44_19960.
* (R)-Malate <=> Pyruvate. (R)-Malate + NAD+ <=> Pyruvate + CO2 + NADH + H+ (R00215, EC 1.1.1.83). Catalysed by tartrate dehydrogenase/decarboxylase / D-malate dehydrogenase: LMS44_15150.
* Pyruvate => (S)-2-Acetolactate. (S)-2-Acetolactate + CO2 <=> 2 Pyruvate (R00226, EC 2.2.1.6). Catalysed by acetolactate synthase I/II/III large subunit: LMS44_05015, LMS44_10470, LMS44_18570, LMS44_19330; acetolactate synthase I/III small subunit: ilvN (LMS44_18565).
* (R)-Acetoin <=> (R,R)-Butane-2,3-diol. (R,R)-Butane-2,3-diol + NAD+ <=> (R)-Acetoin + NADH + H+ (R02946, EC 1.1.1.4). Catalysed by (R,R)-butanediol dehydrogenase / meso-butanediol dehydrogenase / diacetyl reductase: LMS44_13080.
* Diacetyl => (R)-Acetoin. (R)-Acetoin + NAD+ <=> Diacetyl + NADH + H+ (R02855, EC 1.1.1.303). Catalysed by (R,R)-butanediol dehydrogenase / meso-butanediol dehydrogenase / diacetyl reductase: LMS44_13080.
* Crotonoyl-CoA => Butanoyl-CoA. Butanoyl-CoA + NAD+ <=> Crotonoyl-CoA + NADH + H+ (R01171, EC 1.3.1.44). Catalysed by enoyl-[acyl-carrier protein] reductase / trans-2-enoyl-CoA reductase (NAD+): LMS44_16100.
* Crotonoyl-CoA <=> (S)-3-Hydroxybutanoyl-CoA. (S)-3-Hydroxybutanoyl-CoA <=> Crotonoyl-CoA + H2O (R03026, EC 4.2.1.150, 4.2.1.17). Catalysed by short-chain-enoyl-CoA hydratase: LMS44_06080; 3-hydroxyacyl-CoA dehydrogenase / enoyl-CoA hydratase / 3-hydroxybutyryl-CoA epimerase / enoyl-CoA isomerase: fadB (LMS44_14045).
* (S)-3-Hydroxybutanoyl-CoA <=> Acetoacetyl-CoA. (S)-3-Hydroxybutanoyl-CoA + NAD+ <=> Acetoacetyl-CoA + NADH + H+ (R01975, EC 1.1.1.35). Catalysed by 3-hydroxyacyl-CoA dehydrogenase / enoyl-CoA hydratase / 3-hydroxybutyryl-CoA epimerase / enoyl-CoA isomerase: fadB; 3-hydroxyacyl-CoA dehydrogenase: LMS44_11900.
* (S)-3-Hydroxybutanoyl-CoA <=> Acetoacetyl-CoA. (S)-3-Hydroxybutanoyl-CoA + NADP+ <=> Acetoacetyl-CoA + NADPH + H+ (R01976, EC 1.1.1.157). Catalysed by 3-hydroxybutyryl-CoA dehydrogenase: LMS44_06075, LMS44_11955, LMS44_23010.
* (S)-3-Hydroxybutanoyl-CoA <=> (R)-3-Hydroxybutanoyl-CoA (R03276, EC 5.1.2.3). Catalysed by 3-hydroxyacyl-CoA dehydrogenase / enoyl-CoA hydratase / 3-hydroxybutyryl-CoA epimerase / enoyl-CoA isomerase: fadB.
* (R)-3-Hydroxybutanoyl-CoA <=> Acetoacetyl-CoA. (R)-3-Hydroxybutanoyl-CoA + NADP+ <=> Acetoacetyl-CoA + NADPH + H+ (R01977, EC 1.1.1.36). Catalysed by acetoacetyl-CoA reductase: phbB (LMS44_02070).
* (R)-3-Hydroxybutanoyl-CoA <=> Poly-beta-hydroxybutyrate. n (R)-3-Hydroxybutanoyl-CoA <=> Poly-beta-hydroxybutyrate + n CoA (R04254, EC 2.3.1.304). Catalysed by poly[(R)-3-hydroxyalkanoate] polymerase subunit PhaC: phaC (LMS44_14715).
* 4-Hydroxybutanoic acid <=> Succinate semialdehyde. 4-Hydroxybutanoic acid + NAD+ <=> Succinate semialdehyde + NADH + H+ (R01644, EC 1.1.1.61). Catalysed by 4-hydroxybutyrate dehydrogenase: LMS44_19180, LMS44_02965.
* Maleic acid <=> Fumarate (R01087, EC 5.2.1.1). Catalysed by maleate isomerase: LMS44_20685.
* 2-Hydroxyglutarate <=> 2-Hydroxyglutaryl-CoA. Acetyl-CoA + 2-Hydroxyglutarate <=> Acetate + 2-Hydroxyglutaryl-CoA (R04000, EC 2.8.3.12). Catalysed by glutaconate CoA-transferase, subunit A: LMS44_23310; glutaconate CoA-transferase, subunit B: LMS44_23305.
* Glutaconyl-1-CoA => Crotonoyl-CoA. Glutaconyl-1-CoA <=> Crotonoyl-CoA + CO2 (R03028, EC 1.3.8.6, 7.2.4.5). Catalysed by carboxybiotin decarboxylase: LMS44_03575.
* meso-2,3-Butanediol <=> (S)-Acetoin. meso-2,3-Butanediol + NAD+ <=> (S)-Acetoin + NADH + H+ (R10504, EC 1.1.1.-). Catalysed by (R,R)-butanediol dehydrogenase / meso-butanediol dehydrogenase / diacetyl reductase: LMS44_13080.

[Compounds on the reference map, across all species]
Pyruvate; Acetyl-CoA; L-Glutamate; 2-Oxoglutarate; Succinate; Succinyl-CoA; Fumarate; Methanol; Butanoyl-CoA; Acetoacetate; Acetone; Succinate semialdehyde; Butanoic acid; Acetoacetyl-CoA; 4-Aminobutanoate; (S)-3-Hydroxy-3-methylglutaryl-CoA; (R)-Malate; Diacetyl; (R)-Acetoin; Crotonoyl-CoA; 4-Hydroxybutanoic acid; (R)-3-Hydroxybutanoate; (S)-3-Hydroxybutanoyl-CoA; Maleic acid; Butanal; (S)-Acetoin; Propan-2-ol; Vinylacetyl-CoA; Glutaconyl-1-CoA; Butanoylphosphate; 2-Hydroxyglutarate; (R,R)-Butane-2,3-diol; (S,S)-Butane-2,3-diol; 2-Hydroxyglutaryl-CoA; (R)-3-Hydroxybutanoyl-CoA; (R)-3-((R)-3-Hydroxybutanoyloxy)butanoate; (S)-2-Acetolactate; 1-Butanol; Poly-beta-hydroxybutyrate; 3-Butynoate; 3-Butyn-1-al; 3-Butyn-1-ol; 4-Hydroxybutyryl-CoA; Methyl acetate; meso-2,3-Butanediol; Propane; Butane

[Related pathways]
* Glycolysis / Gluconeogenesis; Citrate cycle (TCA cycle); Alanine, aspartate and glutamate metabolism; Arginine and proline metabolism; Pyruvate metabolism; Vitamin B6 metabolism
